# Carbapenem biosynthesis - Clostridium thermosuccinogenes
KEGG pathway cthd00332
Organism: Clostridium thermosuccinogenes (Prokaryotes > Bacteria > Clostridia > Clostridium)
Genes are placed on KEGG's reference pathway by orthology. The organism may not use every step.
Class: Metabolism > Biosynthesis of other secondary metabolites

Reactions
* L-Glutamate => L-Glutamyl 5-phosphate. ATP + L-Glutamate <=> ADP + L-Glutamyl 5-phosphate (R00239, EC 2.7.2.11). Catalysed by glutamate 5-kinase: proB (CDO33_14105).
* L-Glutamyl 5-phosphate => L-Glutamate 5-semialdehyde. L-Glutamate 5-semialdehyde + Orthophosphate + NADP+ <=> L-Glutamyl 5-phosphate + NADPH + H+ (R03313, EC 1.2.1.41). Catalysed by glutamate-5-semialdehyde dehydrogenase: CDO33_14100.
